Lysine degradation - Cryptococcus bacillisporus
KEGG pathway cbas00310
Organism: Cryptococcus bacillisporus (Eukaryotes > Fungi > Basidiomycetes > Tremellomycetes)
The steps and any description are KEGG's general ones. This genome's genes are matched to them by orthology.
Class: Metabolism > Amino acid metabolism

Lysine degradation, lysine => saccharopine => acetoacetyl-CoA (module M00032, partly present)
1) L-Lysine => N6-(L-1,3-Dicarboxypropyl)-L-lysine. N6-(L-1,3-Dicarboxypropyl)-L-lysine + NADP+ + H2O <=> L-Lysine + 2-Oxoglutarate + NADPH + H+ (R00716, EC 1.5.1.8). Catalysed by alpha-aminoadipic semialdehyde synthase: I312_102664 (91982711).
2) N6-(L-1,3-Dicarboxypropyl)-L-lysine <=> L-2-Aminoadipate 6-semialdehyde. N6-(L-1,3-Dicarboxypropyl)-L-lysine + NAD+ + H2O <=> L-Glutamate + L-2-Aminoadipate 6-semialdehyde + NADH + H+ (R02313, EC 1.5.1.9). Catalysed by alpha-aminoadipic semialdehyde synthase: I312_102664.
3) L-2-Aminoadipate 6-semialdehyde => L-2-Aminoadipate. L-2-Aminoadipate 6-semialdehyde + NAD+ + H2O <=> L-2-Aminoadipate + NADH + H+ (R03102, EC 1.2.1.31). Catalysed by aldehyde dehydrogenase family 7 member A1: I312_100982 (91981030). Alternatively: L-2-Aminoadipate 6-semialdehyde + NADP+ + H2O <=> L-2-Aminoadipate + NADPH + H+ (R03103, EC 1.2.1.31). Catalysed by aldehyde dehydrogenase family 7 member A1: I312_100982.
4) L-2-Aminoadipate <=> 2-Oxoadipate. Reaction R01939. No gene is listed for this step.
5) 2-Oxoadipate + Enzyme N6-(lipoyl)lysine => [Dihydrolipoyllysine-residue succinyltransferase] S-glutaryldihydrolipoyllysine. Reaction R01940 or R13166 then R13167. No gene is listed for this step.
6) [Dihydrolipoyllysine-residue succinyltransferase] S-glutaryldihydrolipoyllysine => Glutaryl-CoA. Glutaryl-CoA + Enzyme N6-(dihydrolipoyl)lysine <=> CoA + [Dihydrolipoyllysine-residue succinyltransferase] S-glutaryldihydrolipoyllysine (R02571, EC 2.3.1.61). Catalysed by 2-oxoglutarate dehydrogenase E2 component (dihydrolipoamide succinyltransferase): I312_102971 (91983017).
  Alternative to steps 5-6: 2-Oxoadipate => Glutaryl-CoA. 2-Oxoadipate + CoA + NAD+ <=> Glutaryl-CoA + CO2 + NADH + H+ (R01933, EC 1.2.1.-). Catalysed by dihydrolipoyl dehydrogenase: I312_103591 (91983636); 2-oxoglutarate dehydrogenase E2 component (dihydrolipoamide succinyltransferase): I312_102971.
7) New starting compound: Enzyme N6-(dihydrolipoyl)lysine => Enzyme N6-(lipoyl)lysine. Enzyme N6-(dihydrolipoyl)lysine + NAD+ <=> Enzyme N6-(lipoyl)lysine + NADH + H+ (R07618, EC 1.8.1.4). Catalysed by dihydrolipoyl dehydrogenase: I312_103591.
8) From the product of step 6: Glutaryl-CoA => Crotonoyl-CoA. Glutaryl-CoA + Electron-transferring flavoprotein <=> Crotonoyl-CoA + Reduced electron-transferring flavoprotein + CO2 (R02488, EC 1.3.8.6). Catalysed by glutaryl-CoA dehydrogenase: I312_105004 (91985049).
9) Crotonoyl-CoA => (S)-3-Hydroxybutanoyl-CoA. (S)-3-Hydroxybutanoyl-CoA <=> Crotonoyl-CoA + H2O (R03026, EC 4.2.1.17). Catalysed by enoyl-CoA hydratase: I312_106183 (91986226).
10) (S)-3-Hydroxybutanoyl-CoA <=> Acetoacetyl-CoA. (S)-3-Hydroxybutanoyl-CoA + NAD+ <=> Acetoacetyl-CoA + NADH + H+ (R01975, EC 1.1.1.35). Catalysed by 3-hydroxyacyl-CoA dehydrogenase: I312_103270 (91983315).

Further reactions
  5-Oxopentanoate <=> Glutarate. 5-Oxopentanoate + NAD+ + H2O <=> Glutarate + NADH + H+ (R02401, EC 1.2.1.20). Catalysed by succinate-semialdehyde dehydrogenase / glutarate-semialdehyde dehydrogenase: I312_100512 (91980560), I312_106245 (91986288).
  Acetoacetyl-CoA => Acetyl-CoA. 2 Acetyl-CoA <=> CoA + Acetoacetyl-CoA (R00238, EC 2.3.1.9). Catalysed by acetyl-CoA C-acetyltransferase: I312_102218 (91982266).
  L-Lysine => N6-(L-1,3-Dicarboxypropyl)-L-lysine. N6-(L-1,3-Dicarboxypropyl)-L-lysine + NAD+ + H2O <=> L-Lysine + 2-Oxoglutarate + NADH + H+ (R00715, EC 1.5.1.7). Catalysed by saccharopine dehydrogenase (NAD+, L-lysine forming): I312_103637 (91983682).
  N6-(L-1,3-Dicarboxypropyl)-L-lysine <=> L-2-Aminoadipate 6-semialdehyde. N6-(L-1,3-Dicarboxypropyl)-L-lysine + NADP+ + H2O <=> L-Glutamate + L-2-Aminoadipate 6-semialdehyde + NADPH + H+ (R02315, EC 1.5.1.10). Catalysed by spermidine synthase / saccharopine dehydrogenase (NADP+, L-glutamate-forming): I312_104811 (91984856).
  L-Pipecolate => (S)-2,3,4,5-Tetrahydropyridine-2-carboxylate. L-Pipecolate + Oxygen <=> (S)-2,3,4,5-Tetrahydropyridine-2-carboxylate + Hydrogen peroxide (R02204, EC 1.5.3.7). Catalysed by sarcosine oxidase / L-pipecolate oxidase: I312_100662 (91980710).
  Protein lysine => Protein N6-methyl-L-lysine. Protein lysine + S-Adenosyl-L-methionine <=> Protein N6-methyl-L-lysine + S-Adenosyl-L-homocysteine (R03875, EC 2.1.1.354, 2.1.1.357, 2.1.1.359, 2.1.1.360). Catalysed by [histone H3]-lysine4 N-trimethyltransferase SETD1: I312_100296 (91980344); [histone H3]-lysine79 N-trimethyltransferase: I312_105313 (91985358); [histone H3]-lysine36 N-dimethyltransferase SETMAR: I312_105621 (91985666); [histone H3]-lysine36 N-trimethyltransferase: I312_105081 (91985126).
  Protein N6-methyl-L-lysine => Protein N6,N6-dimethyl-L-lysine. S-Adenosyl-L-methionine + Protein N6-methyl-L-lysine <=> S-Adenosyl-L-homocysteine + Protein N6,N6-dimethyl-L-lysine (R04866, EC 2.1.1.354, 2.1.1.357, 2.1.1.359, 2.1.1.360, 2.1.1.362). Catalysed by [histone H3]-lysine4 N-trimethyltransferase SETD1: I312_100296; [histone H3]-lysine79 N-trimethyltransferase: I312_105313; [histone H4]-N-methyl-L-lysine20 N-methyltransferase: I312_102056 (91982104); [histone H3]-lysine36 N-dimethyltransferase SETMAR: I312_105621; [histone H3]-lysine36 N-trimethyltransferase: I312_105081.
  Protein N6,N6-dimethyl-L-lysine => Protein N6,N6,N6-trimethyl-L-lysine. S-Adenosyl-L-methionine + Protein N6,N6-dimethyl-L-lysine <=> S-Adenosyl-L-homocysteine + Protein N6,N6,N6-trimethyl-L-lysine (R04867, EC 2.1.1.354, 2.1.1.359, 2.1.1.360). Catalysed by [histone H3]-lysine4 N-trimethyltransferase SETD1: I312_100296; [histone H3]-lysine79 N-trimethyltransferase: I312_105313; [histone H3]-lysine36 N-trimethyltransferase: I312_105081.
  N6,N6,N6-Trimethyl-L-lysine => (3S)-3-Hydroxy-N6,N6,N6-trimethyl-L-lysine. N6,N6,N6-Trimethyl-L-lysine + 2-Oxoglutarate + Oxygen <=> (3S)-3-Hydroxy-N6,N6,N6-trimethyl-L-lysine + Succinate + CO2 (R03451, EC 1.14.11.8). Catalysed by trimethyllysine dioxygenase: I312_103980 (91984025).
  4-Trimethylammoniobutanal => 4-Trimethylammoniobutanoate. 4-Trimethylammoniobutanal + NAD+ + H2O <=> 4-Trimethylammoniobutanoate + NADH + H+ (R03283, EC 1.2.1.3). Catalysed by aldehyde dehydrogenase (NAD+): I312_100469 (91980517), I312_100664 (91980712), I312_104065 (91984110), I312_106401 (91986444); aldehyde dehydrogenase family 7 member A1: I312_100982.
  4-Trimethylammoniobutanoate => Carnitine. 4-Trimethylammoniobutanoate + 2-Oxoglutarate + Oxygen <=> Carnitine + Succinate + CO2 (R02397, EC 1.14.11.1). Catalysed by gamma-butyrobetaine dioxygenase: I312_101321 (91981369).
